NAD Metabolism in Pedobacter agri PB92
Subsystem of EMBL GEMs Pedobacter agri PB92, a genome-scale metabolic model of Pedobacter agri PB92. It holds 6 reactions and 3 genes.
The model file names no subsystems; reactions are grouped by the subsystem or pathway that their identifiers have in BiGG, VMH, KEGG or MetaCyc, so a group may be only a fragment of its pathway.

1. Nicotinate-mononucleotide adenylyltransferase (NADS2), EC 6.3.5.1
   ATP + Deamino-NAD+ + L-Glutamine + H2O => AMP + L-Glutamate + H+ + NAD+ + Diphosphate  (cytosol)
   Genes: WP_083837986.1

2. Nicotinamide ribonucleotide phosphohydrolase (NMNHYD), EC 3.1.3.5
   H2O + NMN => Phosphate + N Ribosylnicotinamide C11H15N2O5  (cytosol)
   Genes: surE

3. Purine nucleoside phosphorylase (PNP), EC 2.4.2.1
   Phosphate + N Ribosylnicotinamide C11H15N2O5 <=> H+ + Nicotinamide + Alpha-D-Ribose 1-phosphate  (cytosol)
   Genes: OQZ29_RS04000

4. Nucleotide phosphatase (NP1), EC 2.4.2.1
   H+ + Nicotinate + Alpha-D-Ribose 1-phosphate => Phosphate + Nicotinate D-ribonucleoside  (cytosol)
   Genes: OQZ29_RS04000

5. Nicotinate D-ribonucleotide synthase (ATP) (NICRNS), EC 2.7.1.173
   ATP + Nicotinate D-ribonucleoside => ADP + H+ + Nicotinate D-ribonucleotide  (cytosol)

6. 5'-nucleotidase (NT5C), EC 3.1.3.5
   H2O + Nicotinate D-ribonucleotide => Phosphate + Nicotinate D-ribonucleoside  (cytosol)
   Genes: surE